Organism: Fusarium mangiferae. Proteins placed by automatic annotation (unreviewed entries).

Sub-pathway: L-cysteine from L-homocysteine and L-serine
Step 1 of 2: cystathionine beta-synthase (EC 4.2.1.22). Genes: FMAN_05022 (A0A1L7SWG5)
  L-homocysteine + L-serine = L,L-cystathionine + H2O [RHEA:10112]

Pathway: L-cysteine biosynthesis (amino-acid biosynthesis) in Fusarium mangiferae.
